Amino sugar and nucleotide sugar metabolism - Macrococcus sp. IME1552
KEGG pathway macr00520
Organism: Macrococcus sp. IME1552 (Prokaryotes > Bacteria > Bacilli > Macrococcus)
The steps and any description are KEGG's general ones. This genome's genes are matched to them by orthology.
Class: Metabolism > Glycan biosynthesis and metabolism

UDP-MurNAc biosynthesis, Fru-6P => UDP-MurNAc (module M00995, complete in this genome):
1. D-Fructose 6-phosphate => D-Glucosamine 6-phosphate. L-Glutamine + D-Fructose 6-phosphate <=> L-Glutamate + D-Glucosamine 6-phosphate (R00768, EC 2.6.1.16). Catalysed by glutamine---fructose-6-phosphate transaminase (isomerizing): BHM04_08205.
2. D-Glucosamine 6-phosphate <=> alpha-D-Glucosamine 1-phosphate. alpha-D-Glucosamine 1-phosphate <=> D-Glucosamine 6-phosphate (R02060, EC 5.4.2.10). Catalysed by phosphoglucosamine mutase: BHM04_08210.
3. alpha-D-Glucosamine 1-phosphate => N-Acetyl-alpha-D-glucosamine 1-phosphate. Acetyl-CoA + alpha-D-Glucosamine 1-phosphate <=> CoA + N-Acetyl-alpha-D-glucosamine 1-phosphate (R05332, EC 2.3.1.157). Catalysed by bifunctional UDP-N-acetylglucosamine pyrophosphorylase / glucosamine-1-phosphate N-acetyltransferase: BHM04_11075.
4. N-Acetyl-alpha-D-glucosamine 1-phosphate => UDP-N-acetyl-alpha-D-glucosamine. UTP + N-Acetyl-alpha-D-glucosamine 1-phosphate <=> Diphosphate + UDP-N-acetyl-alpha-D-glucosamine (R00416, EC 2.7.7.23). Catalysed by bifunctional UDP-N-acetylglucosamine pyrophosphorylase / glucosamine-1-phosphate N-acetyltransferase: BHM04_11075.
5. UDP-N-acetyl-alpha-D-glucosamine => UDP-N-acetyl-3-(1-carboxyvinyl)-D-glucosamine. Phosphoenolpyruvate + UDP-N-acetyl-alpha-D-glucosamine <=> UDP-N-acetyl-3-(1-carboxyvinyl)-D-glucosamine + Orthophosphate (R00660, EC 2.5.1.7). Catalysed by UDP-N-acetylglucosamine 1-carboxyvinyltransferase: BHM04_12040, BHM04_12165.
6. UDP-N-acetyl-3-(1-carboxyvinyl)-D-glucosamine => UDP-N-acetylmuramate. UDP-N-acetylmuramate + NAD+ <=> UDP-N-acetyl-3-(1-carboxyvinyl)-D-glucosamine + NADH + H+ (R03191, EC 1.3.1.98). Catalysed by UDP-N-acetylmuramate dehydrogenase: BHM04_07120. Alternatively: UDP-N-acetylmuramate + NADP+ <=> UDP-N-acetyl-3-(1-carboxyvinyl)-D-glucosamine + NADPH + H+ (R03192, EC 1.3.1.98). Catalysed by UDP-N-acetylmuramate dehydrogenase: BHM04_07120.

UDP-Glc biosynthesis, Glc => UDP-Glc (module M00549, complete in this genome):
1. alpha-D-Glucose => alpha-D-Glucose 6-phosphate. ATP + alpha-D-Glucose <=> ADP + alpha-D-Glucose 6-phosphate (R01786, EC 2.7.1.2). Catalysed by glucokinase: BHM04_03040.
2. alpha-D-Glucose 6-phosphate <=> D-Glucose 1-phosphate. D-Glucose 1-phosphate <=> alpha-D-Glucose 6-phosphate (R00959, EC 5.4.2.2). Catalysed by phosphoglucomutase: BHM04_05545.
3. D-Glucose 1-phosphate <=> UDP-glucose. UTP + D-Glucose 1-phosphate <=> Diphosphate + UDP-glucose (R00289, EC 2.7.7.9). Catalysed by UTP--glucose-1-phosphate uridylyltransferase: BHM04_06305.

Further reactions:
  UDP-glucose <=> UDP-alpha-D-galactose (R00291, EC 5.1.3.2). Catalysed by UDP-glucose 4-epimerase: BHM04_08320.
  D-Glucosamine 6-phosphate => D-Fructose 6-phosphate. D-Glucosamine 6-phosphate + H2O <=> D-Fructose 6-phosphate + Ammonia (R00765, EC 3.5.99.6). Catalysed by glucosamine-6-phosphate deaminase: BHM04_09420.
  UDP-N-acetyl-alpha-D-glucosamine <=> UDP-N-acetyl-D-mannosamine (R00420, EC 5.1.3.14). Catalysed by UDP-N-acetylglucosamine 2-epimerase (non-hydrolysing): BHM04_12110.
  N-Acetyl-D-glucosamine 6-phosphate => D-Glucosamine 6-phosphate. N-Acetyl-D-glucosamine 6-phosphate + H2O <=> D-Glucosamine 6-phosphate + Acetate (R02059, EC 3.5.1.25). Catalysed by N-acetylglucosamine-6-phosphate deacetylase: BHM04_10185.
  N-Acetyl-D-glucosamine => N-Acetyl-D-glucosamine 6-phosphate. Protein N(pi)-phospho-L-histidine + N-Acetyl-D-glucosamine <=> Protein histidine + N-Acetyl-D-glucosamine 6-phosphate (R05199, EC 2.7.1.193). Catalysed by sugar PTS system EIIA component: BHM04_03765; N-acetylglucosamine PTS system EIICBA or EIICB component: BHM04_01895.
  Chitobiose => N-Acetyl-D-glucosamine. Chitobiose + H2O <=> 2 N-Acetyl-D-glucosamine (R00022, EC 3.2.1.52). Catalysed by beta-N-acetylhexosaminidase: BHM04_02490.
  N-Acetylmuramic acid 6-phosphate <=> N-Acetyl-D-glucosamine 6-phosphate. (R)-Lactate + N-Acetyl-D-glucosamine 6-phosphate <=> N-Acetylmuramic acid 6-phosphate + H2O (R08555, EC 4.2.1.126). Catalysed by N-acetylmuramic acid 6-phosphate etherase: BHM04_07965.
  N-Acetylmuramate => N-Acetylmuramic acid 6-phosphate. N-Acetylmuramate + Protein N(pi)-phospho-L-histidine <=> N-Acetylmuramic acid 6-phosphate + Protein histidine (R08559, EC 2.7.1.192). Catalysed by sugar PTS system EIIA component: BHM04_03765.
  alpha-D-Glucose 6-phosphate <=> beta-D-Fructose 6-phosphate (R02740, EC 5.3.1.9). Catalysed by glucose-6-phosphate isomerase: BHM04_06570.
  alpha-D-Glucose 6-phosphate <=> D-Fructose 6-phosphate (R13199, EC 5.3.1.9). Catalysed by glucose-6-phosphate isomerase: BHM04_06570.
  D-Glucose 1-phosphate <=> ADP-glucose. ATP + D-Glucose 1-phosphate <=> Diphosphate + ADP-glucose (R00948, EC 2.7.7.27). Catalysed by glucose-1-phosphate adenylyltransferase: BHM04_05525, BHM04_05530.
  D-Fructose => D-Fructose 6-phosphate. ATP + D-Fructose <=> ADP + D-Fructose 6-phosphate (R00760, EC 2.7.1.4). Catalysed by fructokinase: BHM04_00025.
  D-Glucose => alpha-D-Glucose 6-phosphate. Protein N(pi)-phospho-L-histidine + D-Glucose <=> Protein histidine + alpha-D-Glucose 6-phosphate (R02738, EC 2.7.1.199). Catalysed by sugar PTS system EIIA component: BHM04_03765; glucose PTS system EIICBA or EIICB component: BHM04_04285.

Other genes on the map:
  BHM04_06150: UDP-N-acetyl-D-mannosamine dehydrogenase [K02472; EC 1.1.1.336]
  BHM04_11825: UDP-glucose 4-epimerase [K15894; EC 4.2.1.115]

Modules complete in this genome:
  UDP-Glc biosynthesis, Glc => UDP-Glc (M00549)
  UDP-GlcNAc biosynthesis, prokaryotes, Fru-6P => UDP-GlcNAc (M00909)
  UDP-MurNAc biosynthesis, Fru-6P => UDP-MurNAc (M00995)
